# Chromatin organisation > nucleosome remodeling > SWI/SNF chromatin remodeling complexes > BAF-type modules

Organism: Lotus japonicus
Source: MapMan bin assignment (PLAZA 5.0)

Chromatin organisation > nucleosome remodeling > SWI/SNF chromatin remodeling complexes > BAF-type modules > component AN3/GIF (2):
Lj5g0004761, Lj1g0018088

Chromatin organisation > nucleosome remodeling > SWI/SNF chromatin remodeling complexes > BAF-type modules > component BRD (3):
Lj1g0019508, LjContig00272g0005281, Lj6g0014414

Chromatin organisation > nucleosome remodeling > SWI/SNF chromatin remodeling complexes > BAF-type modules > component BCL7B (2):
Lj6g0024609, Lj6g0023919

Chromatin organisation > nucleosome remodeling > SWI/SNF chromatin remodeling complexes > BAF-type modules > component GLTSCR (3):
- Lj1g0014871
- Lj3g0007707
- Lj5g0009502

Identifier: 12.4.1.2
Parent bin: Chromatin organisation > nucleosome remodeling > SWI/SNF chromatin remodeling complexes
Child terms with annotated genes: Chromatin organisation > nucleosome remodeling > SWI/SNF chromatin remodeling complexes > BAF-type modules > component AN3/GIF (2); Chromatin organisation > nucleosome remodeling > SWI/SNF chromatin remodeling complexes > BAF-type modules > component BRD (3); Chromatin organisation > nucleosome remodeling > SWI/SNF chromatin remodeling complexes > BAF-type modules > component BCL7B (2); Chromatin organisation > nucleosome remodeling > SWI/SNF chromatin remodeling complexes > BAF-type modules > component GLTSCR (3)
